Oxidative phosphorylation in Sphingomonas baiyangensis

Class: Energy metabolism. Proteins placed by automatic annotation (unreviewed entries).

Member: cytochrome-c oxidase (EC 7.1.1.9). Genes: ctaD (FBR43_06180, A0A4U1L1N8), ctaD (FBR43_13190, A0A4U1L5M7)
  4 Fe(II)-[cytochrome c] + O2 + 8 H(+)(in) = 4 Fe(III)-[cytochrome c] + 2 H2O + 4 H(+)(out) [RHEA:11436]
